A KEGG organism pathway
Organism: Fulvivirga ulvae (Prokaryotes > Bacteria > Bacteroidota > Fulvivirga)
Genes are placed on KEGG's reference pathway by orthology. The organism may not use every step.

Reactions:
L-Tyrosine => L-Tyrosyl-tRNA(Tyr). ATP + L-Tyrosine + tRNA(Tyr) <=> AMP + Diphosphate + L-Tyrosyl-tRNA(Tyr) (R02918, EC 6.1.1.1). Catalysed by tyrosyl-tRNA synthetase: tyrS (LVD17_22145).
L-Alanine => L-Alanyl-tRNA. ATP + L-Alanine + tRNA(Ala) <=> AMP + Diphosphate + L-Alanyl-tRNA (R03038, EC 6.1.1.7). Catalysed by alanyl-tRNA synthetase: alaS (LVD17_21310).
L-Arginine => L-Arginyl-tRNA(Arg). ATP + L-Arginine + tRNA(Arg) <=> AMP + Diphosphate + L-Arginyl-tRNA(Arg) (R03646, EC 6.1.1.19). Catalysed by arginyl-tRNA synthetase: argS (LVD17_16630).
L-Asparagine => L-Asparaginyl-tRNA(Asn). ATP + L-Asparagine + tRNA(Asn) <=> AMP + Diphosphate + L-Asparaginyl-tRNA(Asn) (R03648, EC 6.1.1.22). Catalysed by asparaginyl-tRNA synthetase: asnS (LVD17_04495).
L-Asparaginyl-tRNA(Asn) => L-Aspartyl-tRNA(Asn). L-Asparaginyl-tRNA(Asn) + L-Glutamate + Orthophosphate + ADP <=> L-Aspartyl-tRNA(Asn) + L-Glutamine + ATP + H2O (R04212, EC 6.3.5.6). Catalysed by aspartyl-tRNA(Asn)/glutamyl-tRNA(Gln) amidotransferase subunit A: gatA (LVD17_05730); aspartyl-tRNA(Asn)/glutamyl-tRNA(Gln) amidotransferase subunit B: gatB (LVD17_21315); aspartyl-tRNA(Asn)/glutamyl-tRNA(Gln) amidotransferase subunit C: gatC (LVD17_13760).
L-Cysteine => L-Cysteinyl-tRNA(Cys). ATP + L-Cysteine + tRNA(Cys) <=> AMP + Diphosphate + L-Cysteinyl-tRNA(Cys) (R03650, EC 6.1.1.16). Catalysed by cysteinyl-tRNA synthetase: cysS (LVD17_18900); cysteinyl-tRNA synthetase, unknown class: LVD17_02220.
L-Glutamine => Glutaminyl-tRNA. ATP + L-Glutamine + tRNA(Gln) <=> AMP + Diphosphate + Glutaminyl-tRNA (R03652, EC 6.1.1.18). Catalysed by glutaminyl-tRNA synthetase: LVD17_22595.
Glutaminyl-tRNA => L-Glutamyl-tRNA(Gln). Glutaminyl-tRNA + L-Glutamate + Orthophosphate + ADP <=> L-Glutamyl-tRNA(Gln) + L-Glutamine + ATP + H2O (R03905, EC 6.3.5.7). Catalysed by aspartyl-tRNA(Asn)/glutamyl-tRNA(Gln) amidotransferase subunit A: gatA; aspartyl-tRNA(Asn)/glutamyl-tRNA(Gln) amidotransferase subunit B: gatB; aspartyl-tRNA(Asn)/glutamyl-tRNA(Gln) amidotransferase subunit C: gatC.
Glycine => Glycyl-tRNA(Gly). ATP + Glycine + tRNA(Gly) <=> AMP + Diphosphate + Glycyl-tRNA(Gly) (R03654, EC 6.1.1.14). Catalysed by glycyl-tRNA synthetase: LVD17_10635.
L-Histidine => L-Histidyl-tRNA(His). ATP + L-Histidine + tRNA(His) <=> AMP + Diphosphate + L-Histidyl-tRNA(His) (R03655, EC 6.1.1.21). Catalysed by histidyl-tRNA synthetase: hisS (LVD17_16180).
L-Isoleucine => L-Isoleucyl-tRNA(Ile). ATP + L-Isoleucine + tRNA(Ile) <=> AMP + Diphosphate + L-Isoleucyl-tRNA(Ile) (R03656, EC 6.1.1.5). Catalysed by isoleucyl-tRNA synthetase: ileS (LVD17_10655).
L-Leucine => L-Leucyl-tRNA. ATP + L-Leucine + tRNA(Leu) <=> AMP + Diphosphate + L-Leucyl-tRNA (R03657, EC 6.1.1.4). Catalysed by leucyl-tRNA synthetase: LVD17_18300.
L-Lysine => L-Lysyl-tRNA. ATP + L-Lysine + tRNA(Lys) <=> AMP + Diphosphate + L-Lysyl-tRNA (R03658, EC 6.1.1.6). Catalysed by lysyl-tRNA synthetase, class II: lysS (LVD17_13635).
L-Methionine => L-Methionyl-tRNA. ATP + L-Methionine + tRNA(Met) <=> AMP + Diphosphate + L-Methionyl-tRNA (R03659, EC 6.1.1.10). Catalysed by methionyl-tRNA synthetase: metG (LVD17_16705).
L-Methionyl-tRNA + 10-Formyltetrahydrofolate <=> Tetrahydrofolate + N-Formylmethionyl-tRNA (R03940, EC 2.1.2.9). Catalysed by methionyl-tRNA formyltransferase: fmt (LVD17_16110), LVD17_19340.
L-Phenylalanine => L-Phenylalanyl-tRNA(Phe). ATP + L-Phenylalanine + tRNA(Phe) <=> AMP + Diphosphate + L-Phenylalanyl-tRNA(Phe) (R03660, EC 6.1.1.20). Catalysed by phenylalanyl-tRNA synthetase alpha chain: pheS (LVD17_10760); phenylalanyl-tRNA synthetase beta chain: pheT (LVD17_15845).
L-Proline => L-Prolyl-tRNA(Pro). ATP + L-Proline + tRNA(Pro) <=> AMP + Diphosphate + L-Prolyl-tRNA(Pro) (R03661, EC 6.1.1.15). Catalysed by prolyl-tRNA synthetase: proS (LVD17_05635).
L-Serine => L-Seryl-tRNA(Ser). ATP + L-Serine + tRNA(Ser) <=> AMP + Diphosphate + L-Seryl-tRNA(Ser) (R03662, EC 6.1.1.11). Catalysed by seryl-tRNA synthetase: serS (LVD17_06255).
L-Threonine => L-Threonyl-tRNA(Thr). ATP + L-Threonine + tRNA(Thr) <=> AMP + Diphosphate + L-Threonyl-tRNA(Thr) (R03663, EC 6.1.1.3). Catalysed by threonyl-tRNA synthetase: thrS (LVD17_20925).
L-Tryptophan => L-Tryptophanyl-tRNA(Trp). ATP + L-Tryptophan + tRNA(Trp) <=> AMP + Diphosphate + L-Tryptophanyl-tRNA(Trp) (R03664, EC 6.1.1.2). Catalysed by tryptophanyl-tRNA synthetase: trpS (LVD17_25285).
L-Valine => L-Valyl-tRNA(Val). ATP + L-Valine + tRNA(Val) <=> AMP + Diphosphate + L-Valyl-tRNA(Val) (R03665, EC 6.1.1.9). Catalysed by valyl-tRNA synthetase: LVD17_01855.
L-Aspartate => L-Aspartyl-tRNA(Asp). tRNA(Asp) + L-Aspartate + ATP <=> L-Aspartyl-tRNA(Asp) + Diphosphate + AMP (R05577, EC 6.1.1.12). Catalysed by aspartyl-tRNA synthetase: aspS (LVD17_14160).
L-Glutamate => L-Glutamyl-tRNA(Glu). tRNA(Glu) + L-Glutamate + ATP <=> L-Glutamyl-tRNA(Glu) + Diphosphate + AMP (R05578, EC 6.1.1.17). Catalysed by glutamyl-tRNA synthetase: gltX (LVD17_11650).
L-Serine => L-Seryl-tRNA(Sec). ATP + L-Serine + tRNA(Sec) <=> AMP + Diphosphate + L-Seryl-tRNA(Sec) (R08218, EC 6.1.1.11). Catalysed by seryl-tRNA synthetase: serS.

This pathway is Aminoacyl-tRNA biosynthesis - Fulvivirga ulvae.
KEGG pathway fua00970
Class: Genetic Information Processing > Translation
